Organism: Romboutsia lituseburensis DSM 797. Proteins placed by automatic annotation (unreviewed entries).

Sub-pathway: UDP-alpha-D-glucuronate from UDP-alpha-D-glucose
Step 1 of 1: UDP-glucose 6-dehydrogenase (EC 1.1.1.22). Genes: SAMN04515677_104376 (A0A1G9PHZ5), SAMN04515677_105269 (A0A1G9QLK7)
  UDP-alpha-D-glucose + 2 NAD(+) + H2O = UDP-alpha-D-glucuronate + 2 NADH + 3 H(+) [RHEA:23596]

Pathway: UDP-alpha-D-glucuronate biosynthesis (nucleotide-sugar biosynthesis) in Romboutsia lituseburensis DSM 797.
